A KEGG organism pathway
Organism: Cobetia amphilecti (Prokaryotes > Bacteria > other Gammaproteobacteria > Cobetia)
The steps and any description are KEGG's general ones. This genome's genes are matched to them by orthology.

Reaction sequence 1:
(1) D-Fructose 6-phosphate <=> D-Mannose 6-phosphate. D-Mannose 6-phosphate <=> D-Fructose 6-phosphate (R00772, EC 5.3.1.8). Catalysed by mannose-1-phosphate guanylyltransferase / mannose-6-phosphate isomerase: LCW13_10665.
(2) D-Mannose 6-phosphate <=> D-Mannose 1-phosphate (R01818, EC 5.4.2.8). Catalysed by phosphomannomutase / phosphoglucomutase: LCW13_15730.
(3) D-Mannose 1-phosphate => GDP-mannose. GTP + D-Mannose 1-phosphate <=> Diphosphate + GDP-mannose (R00885, EC 2.7.7.13). Catalysed by mannose-1-phosphate guanylyltransferase / mannose-6-phosphate isomerase: LCW13_10665.

Further reactions:
* D-Fructose => D-Fructose 6-phosphate. ATP + D-Fructose <=> ADP + D-Fructose 6-phosphate (R00760, EC 2.7.1.4). Catalysed by fructokinase: LCW13_13240.
* D-Fructose 6-phosphate => D-Fructose 1,6-bisphosphate. ATP + D-Fructose 6-phosphate <=> ADP + D-Fructose 1,6-bisphosphate (R00756, EC 2.7.1.11). Catalysed by ATP-dependent phosphofructokinase / diphosphate-dependent phosphofructokinase: LCW13_04200.
* D-Fructose 6-phosphate <=> D-Fructose 1,6-bisphosphate. Diphosphate + D-Fructose 6-phosphate <=> Orthophosphate + D-Fructose 1,6-bisphosphate (R00764, EC 2.7.1.90). Catalysed by ATP-dependent phosphofructokinase / diphosphate-dependent phosphofructokinase: LCW13_04200.
* D-Fructose 1,6-bisphosphate <=> D-Glyceraldehyde 3-phosphate. D-Fructose 1,6-bisphosphate <=> Glycerone phosphate + D-Glyceraldehyde 3-phosphate (R01068, EC 4.1.2.13). Catalysed by fructose-bisphosphate aldolase, class II: fba (LCW13_16855).
* D-Glyceraldehyde 3-phosphate <=> Glycerone phosphate (R01015, EC 5.3.1.1). Catalysed by triosephosphate isomerase (TIM): tpiA (LCW13_00825).
* D-Fructose 1-phosphate <=> Glycerone phosphate + D-Glyceraldehyde (R02568, EC 4.1.2.13). Catalysed by fructose-bisphosphate aldolase, class II: fba.
* D-Glyceraldehyde => D-Glyceraldehyde 3-phosphate. ATP + D-Glyceraldehyde <=> ADP + D-Glyceraldehyde 3-phosphate (R01059, EC 2.7.1.28). Catalysed by triose/dihydroxyacetone kinase / FAD-AMP lyase (cyclizing): LCW13_12720.
* D-Fructose 1-phosphate => D-Fructose 1,6-bisphosphate. ATP + D-Fructose 1-phosphate <=> ADP + D-Fructose 1,6-bisphosphate (R13203, EC 2.7.1.56). Catalysed by 1-phosphofructokinase: LCW13_14120.
* D-Fructose => D-Fructose 1-phosphate. Protein N(pi)-phospho-L-histidine + D-Fructose <=> Protein histidine + D-Fructose 1-phosphate (R03232, EC 2.7.1.202). Catalysed by fructose PTS system EIIBC or EIIC component: LCW13_14115.
* 2-(alpha-D-Mannosyl)-3-phosphoglycerate => 2-O-(alpha-D-Mannosyl)-D-glycerate. 2-(alpha-D-Mannosyl)-3-phosphoglycerate + H2O <=> 2-O-(alpha-D-Mannosyl)-D-glycerate + Orthophosphate (R05790, EC 3.1.3.70). Catalysed by mannosyl-3-phosphoglycerate phosphatase: LCW13_12945.
* Mannitol <=> D-Fructose. Mannitol + NAD+ <=> D-Fructose + NADH + H+ (R00868, EC 1.1.1.67). Catalysed by mannitol 2-dehydrogenase: LCW13_07115.

The pathway described above: Fructose and mannose metabolism - Cobetia amphilecti
KEGG pathway camh00051
Class: Metabolism > Carbohydrate metabolism

Modules complete in this genome:
* GDP-Man biosynthesis, Fru-6P => GDP-Man (M01000)
